Phospholipid metabolism in Mucilaginibacter polytrichastri

Class: Lipid metabolism. Proteins placed by automatic annotation (unreviewed entries).

Member: acyl phosphate:glycerol-3-phosphate acyltransferase (EC 2.3.1.275). Genes: plsY (RG47T_0727, A0A1Q5ZU73)
  an acyl phosphate + sn-glycerol 3-phosphate = a 1-acyl-sn-glycero-3-phosphate + phosphate [RHEA:34075]
Member: phosphate acyltransferase (EC 2.3.1.274). Genes: plsX (RG47T_4319, A0A1Q6A495)
  a fatty acyl-[ACP] + phosphate = an acyl phosphate + holo-[ACP] [RHEA:42292]
